MapMan bin: Protein modification > glycosylation > N-linked glycosylation > complex N-glycan maturation > class-II glucosidase II heterodimer > subunit beta
Species: Hordeum vulgare
Database: MapMan bin assignment (PLAZA 5.0)
Identifier: 18.1.1.6.2.2
Parent bin: Protein modification > glycosylation > N-linked glycosylation > complex N-glycan maturation > class-II glucosidase II heterodimer

Genes assigned to this bin (1):
- Horvu_MOREX_3H01G253900
